Riboflavin biosynthesis in Campylobacter aviculae

Class: Cofactor biosynthesis. Proteins placed by automatic annotation (unreviewed entries).

Sub-pathway: 2-hydroxy-3-oxobutyl phosphate from D-ribulose 5-phosphate
Step 1 of 1: 3,4-dihydroxy-2-butanone-4-phosphate synthase (EC 4.1.99.12). Genes: ribB (CQA76_02435, A0A4U7BLC3)
  D-ribulose 5-phosphate = (2S)-2-hydroxy-3-oxobutyl phosphate + formate + H(+) [RHEA:18457]

Sub-pathway: 5-amino-6-(D-ribitylamino)uracil from GTP
Step 1 of 4: GTP cyclohydrolase II (EC 3.5.4.25). Genes: ribA (CQA76_06775, A0A4U7BHC5)
  GTP + 4 H2O = 2,5-diamino-6-hydroxy-4-(5-phosphoribosylamino)-pyrimidine + formate + 2 phosphate + 3 H(+) [RHEA:23704]

Sub-pathway: riboflavin from 2-hydroxy-3-oxobutyl phosphate and 5-amino-6-(D-ribitylamino)uracil
Step 1 of 2: 6,7-dimethyl-8-ribityllumazine synthase (EC 2.5.1.78). Genes: ribH (CQA76_03130, A0A4U7BQQ7)
  (2S)-2-hydroxy-3-oxobutyl phosphate + 5-amino-6-(D-ribitylamino)uracil = 6,7-dimethyl-8-(1-D-ribityl)lumazine + phosphate + 2 H2O + H(+) [RHEA:26152]

Not placed at a step:
Other members. Genes: ribD (CQA76_01370, A0A4U7BLU0)
